Creatine biosynthesis in Botryobasidium botryosum FD-172 SS1

Class: Amine and polyamine biosynthesis. Proteins placed by automatic annotation (unreviewed entries).

Other members. Genes: BOTBODRAFT_26771 (A0A067MYC6)
